Protein lipoylation via endogenous pathway in Olleya aquimaris

Class: Protein modification. Proteins placed by automatic annotation (unreviewed entries).

Sub-pathway: protein N(6)-(lipoyl)lysine from octanoyl-[acyl-carrier-protein]
Step 1 of 2: lipoyl(octanoyl) transferase (EC 2.3.1.181). Genes: lipB (LY08_01781, A0A327RF97)
  octanoyl-[ACP] + L-lysyl-[protein] = N(6)-octanoyl-L-lysyl-[protein] + holo-[ACP] + H(+) [RHEA:17665]
Step 2 of 2: lipoyl synthase (EC 2.8.1.8). Genes: lipA (LY08_01670, A0A327REC8)
  [[Fe-S] cluster scaffold protein carrying a second [4Fe-4S](2+) cluster] + N(6)-octanoyl-L-lysyl-[protein] + 2 oxidized [2Fe-2S]-[ferredoxin] + 2 S-adenosyl-L-methionine + 4 H(+) = [[Fe-S] cluster scaffold protein] + N(6)-[(R)-dihydrolipoyl]-L-lysyl-[protein] + 4 Fe(3+) + 2 hydrogen sulfide + 2 5'-deoxyadenosine + 2 L-methionine + 2 reduced [2Fe-2S]-[ferredoxin] [RHEA:16585]
